Organism: Opitutae bacterium ISCC 51, genome GCA_014529665.2 (Verrucomicrobiota); 1 of 17 orthologous groups of one pathway present.

- Ycf37, Photosystem I assembly protein Ycf37, contains TPR repeats (COG5714): F7C95_00765 (QXD24471.1, 247 aa)
Not found in this genome: PsaA (COG5701), PsaB (COG5702), PsaC (COG5703), PsaD (COG5704), PsaE (COG5705), PsaF (COG5706), PsaI (COG5707), PsaJ (COG5708), PsaK (COG5709), PsaL (COG5710), PsaM (COG5711), Ycf4 (COG5712), Ycf3 (COG5713), Ycf33 (COG5715), LHCA5 (COG5743), PsaX (COG5745)

Pathway or system: Photosystem I.
